MapMan bin: Vesicle trafficking > endocytic trafficking > ESCRT-mediated sorting > ESCRT-III complex > component VPS2/CHMP2
Species: Schrenkiella parvula
Database: MapMan bin assignment (PLAZA 5.0)
Identifier: 22.4.1.3.3
Parent bin: Vesicle trafficking > endocytic trafficking > ESCRT-mediated sorting > ESCRT-III complex

Genes assigned to this bin (4):
Sp2g09360 Sp1g02800 Sp3g24760 Sp7g18720
